Glycerophospholipid metabolism in Aliicoccus persicus IBRC M10081
Subsystem of EMBL GEMs Aliicoccus persicus IBRC M10081, a genome-scale metabolic model of Aliicoccus persicus IBRC M10081. It holds 91 reactions and 9 genes.
The model file names no subsystems; reactions are grouped by the subsystem or pathway that their identifiers have in BiGG, VMH, KEGG or MetaCyc, so a group may be only a fragment of its pathway.

- Dodecanoyl-ACP (n-C12:0ACP) + H+ + Phosphate → Acyl carrier protein + Dodecanoly-phosphate (n-C12:0) in the cytosol. Acyl-(acyl carrier protein):phosphate acyltransferase (C12:0), encoded by WP_091472868.1.
- Dodecanoly-phosphate (n-C12:0) + Glycerol 3-phosphate → 1-dodecanoyl-sn-glycerol 3-phosphate + H+ + Phosphate in the cytosol. Acyl-phosphate:glycerol-3-phosphate acyltransferase (C12:0), encoded by WP_091473995.1.
- 1-dodecanoyl-sn-glycerol 3-phosphate + Dodecanoyl-ACP (n-C12:0ACP) → Acyl carrier protein + 1,2-didodecanoyl-sn-glycerol 3-phosphate in the cytosol. 1-tetradecanoyl-sn-glycerol 3-phosphate O-acyltransferase (n-C12:0) (EC 2.3.1.51), encoded by WP_091473343.1.
- CTP + H+ + 1,2-didodecanoyl-sn-glycerol 3-phosphate → CDP-1,2-didodecanoylglycerol + Diphosphate in the cytosol. CDP-diacylglycerol synthetase (n-C12:0) (EC 2.7.7.41), encoded by WP_091473780.1 or WP_091474355.1.
- CDP-1,2-didodecanoylglycerol + Glycerol 3-phosphate → CMP + H+ + Phosphatidylglycerophosphate (didodecanoyl, n-C12:0) in the cytosol. Phosphatidylglycerol synthase (n-C12:0) (EC 2.7.8.5), no gene assigned.
- H2O + Phosphatidylglycerophosphate (didodecanoyl, n-C12:0) → Phosphatidylglycerol (didodecanoyl, n-C12:0) + Phosphate in the cytosol. Phosphatidylglycerol phosphate phosphatase (n-C14:0) (EC 3.1.3.27), no gene assigned.
- H+ + Myristoyl-ACP (n-C14:0ACP) + Phosphate → Acyl carrier protein + Tetradecanoyl-phosphate (n-C14:0) in the cytosol. Acyl-(acyl carrier protein):phosphate acyltransferase (C14:0), encoded by WP_091472868.1.
- Glycerol 3-phosphate + Tetradecanoyl-phosphate (n-C14:0) → 1-tetradecanoyl-sn-glycerol 3-phosphate + H+ + Phosphate in the cytosol. Acyl-phosphate:glycerol-3-phosphate acyltransferase (C14:0), encoded by WP_091473995.1.
- 1-tetradecanoyl-sn-glycerol 3-phosphate + Myristoyl-ACP (n-C14:0ACP) → Acyl carrier protein + 1,2-ditetradecanoyl-sn-glycerol 3-phosphate in the cytosol. 1-tetradecanoyl-sn-glycerol 3-phosphate O-acyltransferase (n-C14:0) (EC 2.3.1.51), encoded by WP_091473343.1.
- CTP + H+ + 1,2-ditetradecanoyl-sn-glycerol 3-phosphate → CDP-1,2-ditetradecanoylglycerol + Diphosphate in the cytosol. CDP-diacylglycerol synthetase (n-C14:0) (EC 2.7.7.41), encoded by WP_091473780.1 or WP_091474355.1.
- CDP-1,2-ditetradecanoylglycerol + Glycerol 3-phosphate → CMP + H+ + Phosphatidylglycerophosphate (ditetradecanoyl, n-C14:0) in the cytosol. Phosphatidylglycerol synthase (n-C14:0), no gene assigned.
- H+ + Phosphate + Cis-tetradec-7-enoyl-[acyl-carrier protein] (n-C14:1) → Acyl carrier protein + Tetradecanoyl-phosphate (n-C14:1) in the cytosol. Acyl-(acyl carrier protein):phosphate acyltransferase (C14:1), encoded by WP_091472868.1.
- Glycerol 3-phosphate + Tetradecanoyl-phosphate (n-C14:1) → 1-tetradec-7-enoyl-sn-glycerol 3-phosphate + H+ + Phosphate in the cytosol. Acyl-phosphate:glycerol-3-phosphate acyltransferase (C14:1), encoded by WP_091473995.1.
- 1-tetradec-7-enoyl-sn-glycerol 3-phosphate + Cis-tetradec-7-enoyl-[acyl-carrier protein] (n-C14:1) → Acyl carrier protein + 1,2-ditetradec-7-enoyl-sn-glycerol 3-phosphate in the cytosol. 1-tetradec-7-enoyl-sn-glycerol 3-phosphate O-acyltransferase (n-C14:1) (EC 2.3.1.51), no gene assigned.
- CTP + H+ + 1,2-ditetradec-7-enoyl-sn-glycerol 3-phosphate → CDP-1,2-ditetradec-7-enoylglycerol + Diphosphate in the cytosol. CDP-diacylglycerol synthetase (n-C14:1) (EC 2.7.7.41), encoded by WP_091474355.1.
- CDP-1,2-ditetradec-7-enoylglycerol + Glycerol 3-phosphate → CMP + H+ + Phosphatidylglycerophosphate (ditetradec-7-enoyl, n-C14:1) in the cytosol. Phosphatidylglycerol synthase (n-C14:1), no gene assigned.
- H+ + Palmitoyl-ACP (n-C16:0ACP) + Phosphate → Acyl carrier protein + Hexadecanoyl-phosphate (n-C16:0) in the cytosol. Acyl-(acyl carrier protein):phosphate acyltransferase (C16:0), encoded by WP_091472868.1.
- Glycerol 3-phosphate + Hexadecanoyl-phosphate (n-C16:0) → 1-hexadecanoyl-sn-glycerol 3-phosphate + H+ + Phosphate in the cytosol. Acyl-phosphate:glycerol-3-phosphate acyltransferase (C16:0), encoded by WP_091473995.1.
- 1-hexadecanoyl-sn-glycerol 3-phosphate + Palmitoyl-ACP (n-C16:0ACP) → Acyl carrier protein + 1,2-dihexadecanoyl-sn-glycerol 3-phosphate in the cytosol. 1-hexadecanoyl-sn-glycerol 3-phosphate O-acyltransferase (n-C16:0) (EC 2.3.1.51), encoded by WP_091473343.1.
- CTP + H+ + 1,2-dihexadecanoyl-sn-glycerol 3-phosphate → CDP-1,2-dihexadecanoylglycerol + Diphosphate in the cytosol. CDP-diacylglycerol synthetase (n-C16:0) (EC 2.7.7.41), encoded by WP_091473780.1 or WP_091474355.1.
- CDP-1,2-dihexadecanoylglycerol + H2O → CMP + 2 H+ + 1,2-dihexadecanoyl-sn-glycerol 3-phosphate in the cytosol. CDP-Diacylglycerol pyrophostatase (n-C16:0) (EC 3.6.1.26), no gene assigned.
- CDP-1,2-dihexadecanoylglycerol + L-Serine → CMP + H+ + Phosphatidylserine (dihexadecanoyl, n-C16:0) in the cytosol. Phosphatidylserine syntase (n-C16:0) (EC 2.7.8.8), no gene assigned.
- H+ + Phosphatidylserine (dihexadecanoyl, n-C16:0) → CO2 + Phosphatidylethanolamine (dihexadecanoyl, n-C16:0) in the cytosol. Phosphatidylserine decarboxylase (n-C16:0) (EC 4.1.1.65), no gene assigned.
- H+ + Cis-hexadec-9-enoyl-[acyl-carrier protein] (n-C16:1) + Phosphate → Acyl carrier protein + Hexadecanoyl-phosphate (n-C16:1) in the cytosol. Acyl-(acyl carrier protein):phosphate acyltransferase (C16:1), encoded by WP_091472868.1.
- Glycerol 3-phosphate + Hexadecanoyl-phosphate (n-C16:1) → 1-hexadec-9-enoyl-sn-glycerol 3-phosphate + H+ + Phosphate in the cytosol. Acyl-phosphate:glycerol-3-phosphate acyltransferase (C16:1), encoded by WP_091473995.1.
- 1-hexadec-9-enoyl-sn-glycerol 3-phosphate + Cis-hexadec-9-enoyl-[acyl-carrier protein] (n-C16:1) → Acyl carrier protein + 1,2-dihexadec-9-enoyl-sn-glycerol 3-phosphate in the cytosol. 1-hexadec-7-enoyl-sn-glycerol 3-phosphate O-acyltransferase (n-C16:1) (EC 2.3.1.51), encoded by WP_091473343.1.
- CTP + H+ + 1,2-dihexadec-9-enoyl-sn-glycerol 3-phosphate → CDP-1,2-dihexadec-9-enoylglycerol + Diphosphate in the cytosol. CDP-diacylglycerol synthetase (n-C16:1) (EC 2.7.7.41), encoded by WP_091473780.1 or WP_091474355.1.
- CDP-1,2-dihexadec-9-enoylglycerol + L-Serine → CMP + H+ + Phosphatidylserine (dihexadec-9-enoyl, n-C16:1) in the cytosol. Phosphatidylserine syntase (n-C16:1) (EC 2.7.8.8), no gene assigned.
- H+ + Phosphatidylserine (dihexadec-9-enoyl, n-C16:1) → CO2 + Phosphatidylethanolamine (dihexadec-9enoyl, n-C16:1) in the cytosol. Phosphatidylserine decarboxylase (n-C16:1) (EC 4.1.1.65), no gene assigned.
- H+ + Octadecanoyl-ACP (n-C18:0ACP) + Phosphate → Acyl carrier protein + Octadecanoyl-phosphate (n-C18:0) in the cytosol. Acyl-(acyl carrier protein):phosphate acyltransferase (C18:0), encoded by WP_091472868.1.
- Glycerol 3-phosphate + Octadecanoyl-phosphate (n-C18:0) → 1-octadecanoyl-sn-glycerol 3-phosphate + H+ + Phosphate in the cytosol. Acyl-phosphate:glycerol-3-phosphate acyltransferase (C18:0), encoded by WP_091473995.1.
- 1-octadecanoyl-sn-glycerol 3-phosphate + Octadecanoyl-ACP (n-C18:0ACP) → Acyl carrier protein + 1,2-dioctadecanoyl-sn-glycerol 3-phosphate in the cytosol. 1-octadecanoyl-sn-glycerol 3-phosphate O-acyltransferase (n-C18:0) (EC 2.3.1.51), encoded by WP_091473343.1.
- CTP + H+ + 1,2-dioctadecanoyl-sn-glycerol 3-phosphate → CDP-1,2-dioctadecanoylglycerol + Diphosphate in the cytosol. CDP-diacylglycerol synthetase (n-C18:0) (EC 2.7.7.41), encoded by WP_091473780.1 or WP_091474355.1.
- CDP-1,2-dioctadecanoylglycerol + H2O → CMP + 2 H+ + 1,2-dioctadecanoyl-sn-glycerol 3-phosphate in the cytosol. CDP-Diacylglycerol pyrophostatase (n-C18:0) (EC 3.6.1.26), no gene assigned.
- CDP-1,2-dioctadecanoylglycerol + L-Serine → CMP + H+ + Phosphatidylserine (dioctadecanoyl, n-C18:0) in the cytosol. Phosphatidylserine syntase (n-C18:0) (EC 2.7.8.8), no gene assigned.
- H+ + Phosphatidylserine (dioctadecanoyl, n-C18:0) → CO2 + Phosphatidylethanolamine (dioctadecanoyl, n-C18:0) in the cytosol. Phosphatidylserine decarboxylase (n-C18:0) (EC 4.1.1.65), no gene assigned.
- H+ + Cis-octadec-11-enoyl-[acyl-carrier protein] (n-C18:1) + Phosphate → Acyl carrier protein + Octadecanoyl-phosphate (n-C18:1) in the cytosol. Acyl-(acyl carrier protein):phosphate acyltransferase (C18:1), encoded by WP_091472868.1.
- Glycerol 3-phosphate + Octadecanoyl-phosphate (n-C18:1) → 1-octadec-11-enoyl-sn-glycerol 3-phosphate + H+ + Phosphate in the cytosol. Acyl-phosphate:glycerol-3-phosphate acyltransferase (C18:1), encoded by WP_091473995.1.
- 1-octadec-11-enoyl-sn-glycerol 3-phosphate + Cis-octadec-11-enoyl-[acyl-carrier protein] (n-C18:1) → Acyl carrier protein + 1,2-dioctadec-11-enoyl-sn-glycerol 3-phosphate in the cytosol. 1-octadec-7-enoyl-sn-glycerol 3-phosphate O-acyltransferase (n-C18:1) (EC 2.3.1.51), encoded by WP_091473343.1.
- CTP + H+ + 1,2-dioctadec-11-enoyl-sn-glycerol 3-phosphate → CDP-1,2-dioctadec-11-enoylglycerol + Diphosphate in the cytosol. CDP-diacylglycerol synthetase (n-C18:1) (EC 2.7.7.41), encoded by WP_091473780.1 or WP_091474355.1.
- CDP-1,2-dioctadec-11-enoylglycerol + Glycerol 3-phosphate → CMP + H+ + Phosphatidylglycerophosphate (dioctadec-11-enoyl, n-C18:1) in the cytosol. Phosphatidylglycerol synthase (n-C18:1) (EC 2.7.8.5), no gene assigned.
- 2-dodecanoyl-sn-glycerol 3-phosphate + H2O → Dodecanoate (n-C12:0) + Glycerol 3-phosphate + 2 H+ in the cytosol. Lysophospholipase L2 (2-acylglycerophosphotidate, n-C12:0) (EC 3.1.1.5), no gene assigned.
- 2-Acyl-sn-glycero-3-phosphoethanolamine (n-C12:0) + ATP + Dodecanoate (n-C12:0) → AMP + Phosphatidylethanolamine (didodecanoyl, n-C12:0) + Diphosphate in the cytosol. 2-acyl-glycerophospho-ethanolamine acyltransferase (n-C12:0), encoded by WP_091474356.1.
- Dodecanoyl-ACP (n-C12:0ACP) + Glycerol 3-phosphate → 1-dodecanoyl-sn-glycerol 3-phosphate + Acyl carrier protein in the cytosol. Glycerol-3-phosphate acyltransferase (C12:0) (EC 2.3.1.15), encoded by WP_091472868.1.
- Glycerol 3-phosphate + Myristoyl-ACP (n-C14:0ACP) → 1-tetradecanoyl-sn-glycerol 3-phosphate + Acyl carrier protein in the cytosol. Glycerol-3-phosphate acyltransferase (C14:0) (EC 2.3.1.15), encoded by WP_091472868.1.
- Glycerol 3-phosphate + Palmitoyl-ACP (n-C16:0ACP) → 1-hexadecanoyl-sn-glycerol 3-phosphate + Acyl carrier protein in the cytosol. Glycerol-3-phosphate acyltransferase (C16:0) (EC 2.3.1.15), encoded by WP_091472868.1.
- Glycerol 3-phosphate + Cis-hexadec-9-enoyl-[acyl-carrier protein] (n-C16:1) → 1-hexadec-9-enoyl-sn-glycerol 3-phosphate + Acyl carrier protein in the cytosol. Glycerol-3-phosphate acyltransferase (C16:1) (EC 2.3.1.15), encoded by WP_091472868.1.
- Glycerol 3-phosphate + Octadecanoyl-ACP (n-C18:0ACP) → 1-octadecanoyl-sn-glycerol 3-phosphate + Acyl carrier protein in the cytosol. Glycerol-3-phosphate acyltransferase (C18:0) (EC 2.3.1.15), encoded by WP_091472868.1.
- Glycerol 3-phosphate + Cis-octadec-11-enoyl-[acyl-carrier protein] (n-C18:1) → 1-octadec-11-enoyl-sn-glycerol 3-phosphate + Acyl carrier protein in the cytosol. Glycerol-3-phosphate acyltransferase (C18:1) (EC 2.3.1.15), encoded by WP_091472868.1.
- Glycerol 3-phosphate + NAD+ ⇌ Dihydroxyacetone phosphate + H+ + NADH in the cytosol. Glycerol-3-phosphate dehydrogenase (NAD) (EC 1.1.1.94), encoded by WP_091473338.1.
- 2-tetradecanoyl-sn-glycerol 3-phosphate + H2O → Glycerol 3-phosphate + 2 H+ + Tetradecanoate (n-C14:0) in the cytosol. Lysophospholipase L2 (2-acylglycerophosphotidate, n-C14:0) (EC 3.1.1.5), no gene assigned.
- 2-Acyl-sn-glycero-3-phosphoethanolamine (n-C14:0) + ATP + Tetradecanoate (n-C14:0) → AMP + Phosphatidylethanolamine (ditetradecanoyl, n-C14:0) + Diphosphate in the cytosol. 2-acyl-glycerophospho-ethanolamine acyltransferase (n-C14:0), encoded by WP_091474356.1.
- 2-hexadecanoyl-sn-glycerol 3-phosphate + H2O → Glycerol 3-phosphate + 2 H+ + Hexadecanoate (n-C16:0) in the cytosol. Lysophospholipase L2 (2-acylglycerophosphotidate, n-C16:0) (EC 3.1.1.5), no gene assigned.
- 2-Acyl-sn-glycero-3-phosphoethanolamine (n-C16:0) + ATP + Hexadecanoate (n-C16:0) → AMP + Phosphatidylethanolamine (dihexadecanoyl, n-C16:0) + Diphosphate in the cytosol. 2-acyl-glycerophospho-ethanolamine acyltransferase (n-C16:0) (EC 2.3.1.40), encoded by WP_091474356.1.
- 2-hexadec-9-enoyl-sn-glycerol 3-phosphate + H2O → Glycerol 3-phosphate + 2 H+ + Hexadecenoate (n-C16:1) in the cytosol. Lysophospholipase L2 (2-acylglycerophosphotidate, n-C16:1), no gene assigned.
- 2-octadecanoyl-sn-glycerol 3-phosphate + H2O → Glycerol 3-phosphate + 2 H+ + Octadecanoate (n-C18:0) in the cytosol. Lysophospholipase L2 (2-acylglycerophosphotidate, n-C18:0) (EC 3.1.1.5), no gene assigned.
- 2-Acyl-sn-glycero-3-phosphoethanolamine (n-C18:0) + ATP + Octadecanoate (n-C18:0) → AMP + Phosphatidylethanolamine (dioctadecanoyl, n-C18:0) + Diphosphate in the cytosol. 2-acyl-glycerophospho-ethanolamine acyltransferase (n-C18:0) (EC 2.3.1.40), encoded by WP_091474356.1.
- 2-octadec-11-enoyl-sn-glycerol 3-phosphate + H2O → Glycerol 3-phosphate + 2 H+ + Octadecenoate (n-C18:1) in the cytosol. Lysophospholipase L2 (2-acylglycerophosphotidate, n-C18:1), no gene assigned.
- 2-Acyl-sn-glycero-3-phosphoethanolamine (n-C18:1) + ATP + Octadecenoate (n-C18:1) → AMP + Phosphatidylethanolamine (dioctadec-11-enoyl, n-C18:1) + Diphosphate in the cytosol. 2-acyl-glycerophospho-ethanolamine acyltransferase (n-C18:1), encoded by WP_091474356.1.
- 2-Acyl-sn-glycero-3-phosphoethanolamine (n-C16:0) + H2O → Sn-Glycero-3-phosphoethanolamine + H+ + Hexadecanoate (n-C16:0) in the cytosol. Lysophospholipase L2 (2-acylglycerophosphoethanolamine, n-C16:0) (EC 3.1.1.5), encoded by WP_091473056.1.
- Sn-Glycero-3-phosphoethanolamine + H2O → Ethanolamine + Glycerol 3-phosphate + H+ in the cytosol. Glycerophosphodiester phosphodiesterase (Glycerophosphoethanolamine) (EC 3.1.4.46), encoded by WP_091472686.1.
- 2-Acyl-sn-glycero-3-phosphoethanolamine (n-C16:1) + H2O → Sn-Glycero-3-phosphoethanolamine + H+ + Hexadecenoate (n-C16:1) in the cytosol. Lysophospholipase L2 (2-acylglycerophosphoethanolamine, n-C16:1), no gene assigned.
- 2-Acyl-sn-glycero-3-phosphoethanolamine (n-C18:0) + H2O → Sn-Glycero-3-phosphoethanolamine + H+ + Octadecanoate (n-C18:0) in the cytosol. Lysophospholipase L2 (2-acylglycerophosphoethanolamine, n-C18:0) (EC 3.1.1.5), encoded by WP_091473056.1.
- 2-Acyl-sn-glycero-3-phosphoglycerol (n-C14:0) + H2O → Glycerophosphoglycerol + H+ + Tetradecanoate (n-C14:0) in the cytosol. Lysophospholipase L2 (2-acylglycerophosphoglycerol, n-C14:0), no gene assigned.
- Glycerophosphoglycerol + H2O → Glycerol + Glycerol 3-phosphate + H+ in the cytosol. Glycerophosphodiester phosphodiesterase (Glycerophosphoglycerol) (EC 3.1.4.46), encoded by WP_091472686.1.
- 2-Acyl-sn-glycero-3-phosphoglycerol (n-C14:1) + H2O → Glycerophosphoglycerol + H+ + Tetradecenoate (n-C14:1) in the cytosol. Lysophospholipase L2 (2-acylglycerophosphoglycerol, n-C14:1), no gene assigned.
- 2-Acyl-sn-glycero-3-phosphoethanolamine (n-C14:1) + ATP + Tetradecenoate (n-C14:1) → AMP + Phosphatidylethanolamine (ditetradec-7-enoyl, n-C14:1) + Diphosphate in the cytosol. 2-acyl-glycerophospho-ethanolamine acyltransferase (n-C14:1), encoded by WP_091474356.1.
- 2-Acyl-sn-glycero-3-phosphoglycerol (n-C14:1) + ATP + Tetradecenoate (n-C14:1) → AMP + Phosphatidylglycerol (ditetradec-7-enoyl, n-C14:1) + Diphosphate in the cytosol. 2-acyl-glycerophospho-glycerol acyltransferase (n-C14:1), encoded by WP_091474356.1.
- 2-Acyl-sn-glycero-3-phosphoglycerol (n-C18:1) + H2O → Glycerophosphoglycerol + H+ + Octadecenoate (n-C18:1) in the cytosol. Lysophospholipase L2 (2-acylglycerophosphoglycerol, n-C18:1), no gene assigned.
- H2O + Phosphatidylglycerophosphate (ditetradecanoyl, n-C14:0) → Phosphatidylglycerol (ditetradecanoyl, n-C14:0) + Phosphate in the periplasm. Phosphatidylglycerol phosphate phosphatase (periplasm, n-C14:0), no gene assigned.
- H2O + Phosphatidylglycerol (ditetradecanoyl, n-C14:0) → 2-Acyl-sn-glycero-3-phosphoglycerol (n-C14:0) + H+ + Tetradecanoate (n-C14:0) in the periplasm. Phospholipase A1 (phosphatidylglycerol, n-C14:0) (periplasm), no gene assigned.
- H2O + Phosphatidylglycerophosphate (ditetradec-7-enoyl, n-C14:1) → Phosphatidylglycerol (ditetradec-7-enoyl, n-C14:1) + Phosphate in the periplasm. Phosphatidylglycerol phosphate phosphatase (periplasm, n-C14:1), no gene assigned.
- H2O + Phosphatidylglycerol (ditetradec-7-enoyl, n-C14:1) → 2-Acyl-sn-glycero-3-phosphoglycerol (n-C14:1) + H+ + Tetradecenoate (n-C14:1) in the periplasm. Phospholipase A1 (phosphatidylglycerol, n-C14:1) (periplasm), no gene assigned.
- H2O + Phosphatidylglycerophosphate (dioctadec-11-enoyl, n-C18:1) → Phosphatidylglycerol (dioctadec-11-enoyl, n-C18:1) + Phosphate in the periplasm. Phosphatidylglycerol phosphate phosphatase (periplasm, n-C18:1) (EC 3.1.3.27), no gene assigned.
- H2O + Phosphatidylglycerol (dioctadec-11-enoyl, n-C18:1) → 2-Acyl-sn-glycero-3-phosphoglycerol (n-C18:1) + H+ + Octadecenoate (n-C18:1) in the periplasm. Phospholipase A1 (phosphatidylglycerol, n-C18:1) (periplasm), no gene assigned.
- H2O + 1,2-didodecanoyl-sn-glycerol 3-phosphate → 2-dodecanoyl-sn-glycerol 3-phosphate + Dodecanoate (n-C12:0) in the periplasm. Phospholipase A1 (phosphatidate, n-C12:0) (periplasm) (EC 3.1.1.32), no gene assigned.
- H2O + 1,2-ditetradecanoyl-sn-glycerol 3-phosphate → 2-tetradecanoyl-sn-glycerol 3-phosphate + Tetradecanoate (n-C14:0) in the periplasm. Phospholipase A1 (phosphatidate, n-C14:0) (periplasm) (EC 3.1.1.32), no gene assigned.
- H2O + 1,2-dihexadecanoyl-sn-glycerol 3-phosphate → 2-hexadecanoyl-sn-glycerol 3-phosphate + Hexadecanoate (n-C16:0) in the periplasm. Phospholipase A1 (phosphatidate, n-C16:0) (periplasm) (EC 3.1.1.32), no gene assigned.
- H2O + 1,2-dihexadec-9-enoyl-sn-glycerol 3-phosphate → 2-hexadec-9-enoyl-sn-glycerol 3-phosphate + Hexadecenoate (n-C16:1) in the periplasm. Phospholipase A1 (phosphatidate, n-C16:1) (periplasm), no gene assigned.
- H2O + 1,2-dioctadecanoyl-sn-glycerol 3-phosphate → 2-octadecanoyl-sn-glycerol 3-phosphate + Octadecanoate (n-C18:0) in the periplasm. Phospholipase A1 (phosphatidate, n-C18:0) (periplasm) (EC 3.1.1.32), no gene assigned.
- H2O + 1,2-dioctadec-11-enoyl-sn-glycerol 3-phosphate → 2-octadec-11-enoyl-sn-glycerol 3-phosphate + Octadecenoate (n-C18:1) in the periplasm. Phospholipase A1 (phosphatidate, n-C18:1) (periplasm), no gene assigned.
- H2O + Phosphatidylethanolamine (didodecanoyl, n-C12:0) → 2-Acyl-sn-glycero-3-phosphoethanolamine (n-C12:0) + Dodecanoate (n-C12:0) + H+ in the periplasm. Phospholipase A1 (phosphatidylethanolamine, n-C12:0) (periplasm), no gene assigned.
- H2O + Phosphatidylethanolamine (ditetradecanoyl, n-C14:0) → 2-Acyl-sn-glycero-3-phosphoethanolamine (n-C14:0) + H+ + Tetradecanoate (n-C14:0) in the periplasm. Phospholipase A1 (phosphatidylethanolamine, n-C14:0) (periplasm), no gene assigned.
- H2O + Phosphatidylethanolamine (ditetradec-7-enoyl, n-C14:1) → 2-Acyl-sn-glycero-3-phosphoethanolamine (n-C14:1) + H+ + Tetradecenoate (n-C14:1) in the periplasm. Phospholipase A1 (phosphatidylethanolamine, n-C14:1) (periplasm), no gene assigned.
- H2O + Phosphatidylethanolamine (dihexadecanoyl, n-C16:0) → 2-Acyl-sn-glycero-3-phosphoethanolamine (n-C16:0) + H+ + Hexadecanoate (n-C16:0) in the periplasm. Phospholipase A1 (phosphatidylethanolamine, n-C16:0) (periplasm) (EC 3.1.1.32), no gene assigned.
- H2O + Phosphatidylethanolamine (dihexadec-9enoyl, n-C16:1) → 2-Acyl-sn-glycero-3-phosphoethanolamine (n-C16:1) + H+ + Hexadecenoate (n-C16:1) in the periplasm. Phospholipase A1 (phosphatidylethanolamine, n-C16:1) (periplasm), no gene assigned.
- H2O + Phosphatidylethanolamine (dioctadecanoyl, n-C18:0) → 2-Acyl-sn-glycero-3-phosphoethanolamine (n-C18:0) + H+ + Octadecanoate (n-C18:0) in the periplasm. Phospholipase A1 (phosphatidylethanolamine, n-C18:0) (periplasm) (EC 3.1.1.32), no gene assigned.
- H2O + Phosphatidylethanolamine (dioctadec-11-enoyl, n-C18:1) → 2-Acyl-sn-glycero-3-phosphoethanolamine (n-C18:1) + H+ + Octadecenoate (n-C18:1) in the periplasm. Phospholipase A1 (phosphatidylethanolamine, n-C18:1) (periplasm), no gene assigned.
- H2O + Phosphatidylglycerol (didodecanoyl, n-C12:0) → 1-Acyl-sn-glycero-3-phosphoglycerol (n-C12:0) + Dodecanoate (n-C12:0) + H+ in the periplasm. Phospholipase A2 (phosphatidylglycerol, n-C12:0) (periplasm), no gene assigned.
- 1-Acyl-sn-glycero-3-phosphoglycerol (n-C12:0) + H2O → Dodecanoate (n-C12:0) + Glycerophosphoglycerol + H+ in the periplasm. Lysophospholipase L1 (2-acylglycerophosphoglycerol, n-C12:0) (periplasm), no gene assigned.
- 5 H+ + 3 NADH + Sulfite → 3 H2O + Hydrogen sulfide + 3 NAD+ in the cytosol. Sulfite reductase, no gene assigned.